EMBL GEMs Rhodonellum psychrophilum GCM71 DSM 17998: Methionine Metabolism
Organism: Rhodonellum psychrophilum GCM71 DSM 17998
19 reactions and 14 genes.
The model file names no subsystems; reactions are grouped by the subsystem or pathway that their identifiers have in BiGG, VMH, KEGG or MetaCyc, so a group may be only a fragment of its pathway.

1. Homoserine O trans acetylase (HSERTA), EC 2.3.1.31
   Acetyl-CoA + L-Homoserine <=> Coenzyme A + O Acetyl L homoserine  (cytosol)
   Genes: WP_019599617.1 or WP_026333526.1

2. O acetylhomoserine  thiol  lyase (AHSERL2), EC 2.5.1.49
   Hydrogen sulfide + O Acetyl L homoserine => Acetate + H+ + L-Homocysteine  (cytosol)
   Genes: WP_019596923.1 or WP_019597323.1

3. Adenosylhomocysteinase (AHCi), EC 3.3.1.1
   S-Adenosyl-L-homocysteine + H2O <=> Adenosine + L-Homocysteine  (cytosol)
   Genes: WP_019597944.1

4. Cystathionine beta synthase (CYSTS), EC 4.2.1.22
   L-Homocysteine + L-Serine => L-Cystathionine + H2O  (cytosol)
   Genes: WP_019597987.1

5. Cystathionine g lyase (CYSTGL), EC 4.4.1.1
   L-Cystathionine + H2O => 2-Oxobutanoate + L-Cysteine + Ammonium  (cytosol)
   Genes: WP_019597323.1

6. Metb1 (METB1), EC 2.5.1.48
   L-Cysteine + O Acetyl L homoserine => Acetate + L-Cystathionine + H+  (cytosol)
   Genes: WP_019597323.1

7. O-succinylhomoserine lyase (L-cysteine) (SHSL1), EC 2.5.1.48
   L-Cysteine + O-Succinyl-L-homoserine => L-Cystathionine + H+ + Succinate  (cytosol)
   Genes: WP_019597323.1 or (WP_019597323.1 and WP_019598888.1)

8. Methionine synthase (METS), EC 2.1.1.13
   5-Methyltetrahydrofolate + L-Homocysteine => H+ + L-Methionine + 5,6,7,8-Tetrahydrofolate  (cytosol)
   Genes: WP_019597066.1

9. Methionine adenosyltransferase (METAT), EC 2.5.1.6
   ATP + H2O + L-Methionine => S-Adenosyl-L-methionine + Phosphate + Diphosphate  (cytosol)
   Genes: WP_019596630.1 or WP_019597028.1

10. Cytosine 5 methyltransferase (CYTOM), EC 2.1.1.37
   S-Adenosyl-L-methionine + Cytosine <=> S-Adenosyl-L-homocysteine + H+ + 5-Methylcytosine  (cytosol)

11. Methionine g lyase (METGL), EC 4.4.1.11
   H2O + L-Methionine => 2-Oxobutanoate + Ammonium + Methanethiol  (cytosol)
   Genes: WP_019598888.1 or WP_026333420.1

12. Methionine oxidation (spontaneous) (METOX1s)
   Hydrogen peroxide + L-Methionine => H2O + L-Methionine Sulfoxide  (cytosol)
   Genes: none (spontaneous)

13. L-methionine-S-oxide reductase (METSOXR1), EC 1.8.4.14
   L-Methionine Sulfoxide + Reduced thioredoxin => H2O + L-Methionine + Oxidized thioredoxin  (cytosol)
   Genes: WP_019598867.1 or (WP_019596828.1 and WP_019598867.1)

14. Methionine oxidation 2 (spontaneous) (METOX2s)
   Hydrogen peroxide + L-Methionine => H2O + L-methionine-R-sulfoxide  (cytosol)
   Genes: none (spontaneous)

15. L-methionine-R-sulfoxide reductase (METSOXR2), EC 1.8.4.14
   L-methionine-R-sulfoxide + Reduced thioredoxin => H2O + L-Methionine + Oxidized thioredoxin  (cytosol)
   Genes: WP_019598780.1 or (WP_019596828.1 and WP_019598780.1)

16. METS (METS_1), EC 2.1.1.13
   5-Methyltetrahydrofolate + L-Homocysteine => L-Methionine + 5,6,7,8-Tetrahydrofolate  (cytosol)
   Genes: WP_019597066.1

17. Homoserine O-succinyltransferase (HSST), EC 2.3.1.46
   L-Homoserine + Succinyl-CoA => Coenzyme A + O-Succinyl-L-homoserine  (cytosol)

18. O-succinylhomoserine lyase (H2S) (SHSL2r), EC 2.5.1.48
   Hydrogen sulfide + O-Succinyl-L-homoserine => H+ + L-Homocysteine + Succinate  (cytosol)
   Genes: WP_019597323.1

19. O succinylhomoserine lyase  elimination   reversible (SHSL4r), EC 4.2.99.9
   H2O + O-Succinyl-L-homoserine => 2-Oxobutanoate + H+ + Ammonium + Succinate  (cytosol)
   Genes: WP_019597323.1 or (WP_019597323.1 and WP_019598888.1)